A KEGG organism pathway
Organism: Desulfuromonas sp. DDH964 (Prokaryotes > Bacteria > Thermodesulfobacteriota > Desulfuromonas)
Derived from the reference map by orthology, which does not show that the pathway is active here.

Genes
DBW_1571: 6-phosphofructokinase [K00850; EC 2.7.1.11]
DBW_3403: polyphosphate kinase [K00937; EC 2.7.4.1]
DBW_1728: polynucleotide phosphorylase/polyadenylase [K00962; EC 2.7.7.8]
DBW_0641: nucleic acid-independent polyadenylating polymerase [K00970; EC 2.7.7.19]
DBW_2354: enolase [K01689; EC 4.2.1.11]
DBW_3275: transcription termination factor Rho [K03628]
DBW_3000: ATP-dependent DNA helicase RecQ [K03654; EC 5.6.2.4]
DBW_2278: host factor-I protein [K03666]
DBW_1204: ATP-dependent RNA helicase RhlB [K03732; EC 5.6.2.7]
DBW_0384: molecular chaperone DnaK [K04043]
DBW_0626: chaperonin GroEL [K04077; EC 5.6.1.7]
DBW_2617: ATP-dependent RNA helicase RhlE [K05592; EC 5.6.2.7]
DBW_2637: ribonuclease, Rne/Rng family [K08300; EC 3.1.26.12]
DBW_0865: ATP-dependent RNA helicase RhlE [K11927; EC 5.6.2.7]
DBW_1439: exoribonuclease R [K12573; EC 3.1.13.1]
DBW_0930: ribonuclease J [K12574; EC 3.1.-.-]
DBW_2698: ribonucrease Y [K18682; EC 3.1.-.-]

Name of this pathway: RNA degradation - Desulfuromonas sp. DDH964
KEGG pathway deu03018
Class: Genetic Information Processing > Folding, sorting and degradation
